Organism: Boudabousia tangfeifanii VUL4 3, genome GCF_001856685.1 (Actinomycetota); 32 of 33 orthologous groups of one pathway present.

- RplA, Ribosomal protein L1 (COG0081): BK816_RS01965 (WP_071163675.1, 237 aa)
- RplB, Ribosomal protein L2 (COG0090): BK816_RS02065 (WP_071163695.1, 278 aa)
- RplC, Ribosomal protein L3 (COG0087): BK816_RS02050 (WP_071163692.1, 221 aa)
- RplD, Ribosomal protein L4 (COG0088): BK816_RS02055 (WP_071163693.1, 215 aa)
- RplE, Ribosomal protein L5 (COG0094): BK816_RS02110 (WP_071163704.1, 184 aa)
- RplF, Ribosomal protein L6P/L9E (COG0097): BK816_RS02120 (WP_071163706.1, 178 aa)
- RplI, Ribosomal protein L9 (COG0359): BK816_RS08915 (WP_071164841.1, 148 aa)
- RplJ, Ribosomal protein L10 (COG0244): BK816_RS01975 (WP_071163677.1, 173 aa)
- RplK, Ribosomal protein L11 (COG0080): BK816_RS01960 (WP_071163674.1, 143 aa)
- RplL, Ribosomal protein L7/L12 (COG0222): BK816_RS01980 (WP_071163678.1, 127 aa)
- RplM, Ribosomal protein L13 (COG0102): BK816_RS02195 (WP_071163721.1, 147 aa)
- RplN, Ribosomal protein L14 (COG0093): BK816_RS02100 (WP_071163702.1, 122 aa)
- RplO, Ribosomal protein L15 (COG0200): BK816_RS02140 (WP_071163710.1, 158 aa)
- RplP, Ribosomal protein L16/L10AE (COG0197): BK816_RS02085 (WP_071163699.1, 139 aa)
- RplQ, Ribosomal protein L17 (COG0203): BK816_RS02180 (WP_071163718.1, 175 aa)
- RplR, Ribosomal protein L18 (COG0256): BK816_RS02125 (WP_071163707.1, 123 aa)
- RplS, Ribosomal protein L19 (COG0335): BK816_RS03880 (WP_071164008.1, 118 aa)
- RplT, Ribosomal protein L20 (COG0292): BK816_RS05585 (WP_071164296.1, 127 aa)
- RplU, Ribosomal protein L21 (COG0261): BK816_RS05020 (WP_071164199.1, 106 aa)
- RplV, Ribosomal protein L22 (COG0091): BK816_RS02075 (WP_071163697.1, 123 aa)
- RplW, Ribosomal protein L23 (COG0089): BK816_RS02060 (WP_071163694.1, 100 aa)
- RplX, Ribosomal protein L24 (COG0198): BK816_RS02105 (WP_071163703.1, 142 aa)
- RplY, Ribosomal protein L25 (general stress protein Ctc) (COG1825): BK816_RS06595 (WP_071164461.1, 213 aa)
- RpmA, Ribosomal protein L27 (COG0211): BK816_RS05015 (WP_071164198.1, 83 aa)
- RpmB, Ribosomal protein L28 (COG0227): BK816_RS05560 (WP_071164292.1, 63 aa)
- RpmC, Ribosomal protein L29 (COG0255): BK816_RS02090 (WP_071163700.1, 76 aa)
- RpmD, Ribosomal protein L30/L7E (COG1841): BK816_RS02135 (WP_071163709.1, 60 aa)
- RpmE, Ribosomal protein L31 (COG0254): BK816_RS03625 (WP_071163962.1, 70 aa)
- RpmG, Ribosomal protein L33 (COG0267): BK816_RS01905 (WP_071163665.1, 56 aa)
- RpmH, Ribosomal protein L34 (COG0230): BK816_RS09000 (WP_071164851.1, 45 aa)
- RpmI, Ribosomal protein L35 (COG0291): BK816_RS05590 (WP_071164297.1, 64 aa)
- RpmJ, Ribosomal protein L36 (COG0257): BK816_RS09075 (WP_003790577.1, 37 aa)
Not found in this genome: RpmF (COG0333)

Pathway or system: Ribosome 50S subunit.
